Serotonergic synapse - Equus asinus (ass)
KEGG pathway eai04726
Organism: Equus asinus (ass) (Eukaryotes > Animals > Mammals > Perissodactyla)
The steps and any description are KEGG's general ones. This genome's genes are matched to them by orthology.
Class: Organismal Systems > Nervous system

Serotonin (5-Hydroxytryptamine, 5-HT) is a monoamine neurotransmitter that plays important roles in physiological functions such as learning and memory, emotion, sleep, pain, motor function and endocrine secretion, as well as in pathological states including abnormal mood and cognition. Once released from presynaptic axonal terminals, 5-HT binds to receptors, which have been divided into 7 subfamilies on the basis of conserved structures and signaling mechanisms. These families include the ionotropic 5-HT3 receptors and G-protein-coupled 5-HT receptors, the 5-HT1 (Gi /Go -coupled), 5-HT2(Gq-coupled), 5-HT4/6/7 (Gs-coupled) and 5-HT5 receptors. Presynaptically localized 5-HT1B receptors are thought to be the autoreceptors that suppress excess 5-HT release. 5-HT's actions are terminated by transporter- mediated reuptake into neurons, leading to catabolism by monoamine oxidase.

[Interactions and regulation (reference wiring, genes placed by orthology)]
Calcium cation activates TRPC1.
Serotonin activates HTR2B/HTR2C/HTR2A.
HTR2B/HTR2C/HTR2A activates GNAQ.
GNAQ activates PLCB4 group (PLCB4, PLCB1, PLCB2, PLCB3).
PLCB4 group activates D-myo-Inositol 1,4,5-trisphosphate.
D-myo-Inositol 1,4,5-trisphosphate activates ITPR1/ITPR2/ITPR3.
Serotonin activates HTR3B group (HTR3B, HTR3A, HTR3E, HTR3C), HTR4/HTR6/HTR7, HTR1F group (HTR1F, HTR1B, HTR1E, HTR1D, HTR1A) and HTR5A/123285301 [HTR5].
HTR2B/HTR2C/HTR2A activates CACNA1C group (CACNA1C, CACNA1D, CACNA1F, CACNA1S).
GNAQ activates PLA2G4F group (PLA2G4F, PLA2G4D, PLA2G4E, PLA2G4B, PLA2G4A).
HTR5A/123285301 [HTR5] activates GNAI2 group (GNAI2, GNAI3, GNAI1, GNAO1, GNB1, GNB2, GNB3, GNB4, GNB5, GNG2, GNG3, GNG4, GNG5, GNG7, GNG8, GNG10, GNG11, GNG14, GNG12, GNG13, GNGT1, GNGT2).
GNAI2 group activates PLCB4 group and KCNJ3 group (KCNJ3, KCNJ6, KCNJ9, KCNJ5).
GNAI2 group inhibits CACNA1A/CACNA1B and ADCY5.
HTR1F group activates GNAI2 group.
HTR4/HTR6/HTR7 activates GNAS/106825115 [GNAS].
GNAS/106825115 [GNAS] activates ADCY5.
Diacylglycerol activates PRKCA/PRKCB/PRKCG.
Calcium cation activates PRKCA/PRKCB/PRKCG.
PTGS1/PTGS2 indirectly inhibits ADCY5.
PRKCA/PRKCB/PRKCG inhibits CASP3.
Calcium cation indirectly activates HRAS group (HRAS, KRAS, NRAS, 106829397 [KRAS]) and DUSP1.
DUSP1 inhibits MAPK3/MAPK1 by dephosphorylation.
MAPK3/MAPK1 activates PRKCA/PRKCB/PRKCG.
HRAS group activates ARAF group (ARAF, BRAF, RAF1, 106830991 [RAF1]).
ARAF group activates MAP2K1.
MAP2K1 activates MAPK3/MAPK1 by phosphorylation.
RAPGEF3 activates 3',5'-Cyclic AMP.
3',5'-Cyclic AMP activates PRKACA/PRKACB.

[Genes]
TPH1 (106835485): tryptophan 5-hydroxylase 1 isoform X1 [K00502; EC 1.14.16.4]
TPH2 (106826108): tryptophan 5-hydroxylase 2 isoform X1 [K00502; EC 1.14.16.4]
DDC (106822940): aromatic-L-amino-acid decarboxylase [K01593; EC 4.1.1.28, 4.1.1.105]
SLC18A2 (106836377): synaptic vesicular amine transporter [K08155]
SLC18A1 (106831222): chromaffin granule amine transporter isoform X1 [K08155]
CACNA1C (106839455): voltage-dependent L-type calcium channel subunit alpha-1C isoform X1 [K04850]
CACNA1D (106822066): voltage-dependent L-type calcium channel subunit alpha-1D isoform X8 [K04851]
CACNA1F (106826963): voltage-dependent L-type calcium channel subunit alpha-1F isoform X1 [K04853]
CACNA1S (106823553): voltage-dependent L-type calcium channel subunit alpha-1S isoform X3 [K04857]
HTR2B (106827891): 5-hydroxytryptamine receptor 2B isoform X1 [K04157]
HTR2C (106840829): 5-hydroxytryptamine receptor 2C [K04157]
HTR2A (106829676): 5-hydroxytryptamine receptor 2A isoform X1 [K04157]
GNAQ (106825688): guanine nucleotide-binding protein G(q) subunit alpha [K04634]
PLCB4 (106823182): 1-phosphatidylinositol 4,5-bisphosphate phosphodiesterase beta-4 [K05858; EC 3.1.4.11]
PLCB1 (106823191): 1-phosphatidylinositol 4,5-bisphosphate phosphodiesterase beta-1 isoform X1 [K05858; EC 3.1.4.11]
PLCB2 (106835172): 1-phosphatidylinositol 4,5-bisphosphate phosphodiesterase beta-2 isoform X1 [K05858; EC 3.1.4.11]
PLCB3 (106833627): LOW QUALITY PROTEIN: 1-phosphatidylinositol 4,5-bisphosphate phosphodiesterase beta-3 [K05858; EC 3.1.4.11]
ITPR1 (106848450): inositol 1,4,5-trisphosphate receptor type 1 isoform X1 [K04958]
ITPR2 (106834887): inositol 1,4,5-trisphosphate receptor type 2 [K04959]
ITPR3 (106834634): inositol 1,4,5-trisphosphate receptor type 3 isoform X1 [K04960]
PRKCA (106835567): protein kinase C alpha type isoform X1 [K02677; EC 2.7.11.13]
PRKCB (106823831): protein kinase C beta type isoform X1 [K19662; EC 2.7.11.13]
PRKCG (106840859): protein kinase C gamma type [K19663; EC 2.7.11.13]
MAPK3 (106845632): mitogen-activated protein kinase 3 [K04371; EC 2.7.11.24]
MAPK1 (106848262): mitogen-activated protein kinase 1 [K04371; EC 2.7.11.24]
PLA2G4F (106841342): LOW QUALITY PROTEIN: cytosolic phospholipase A2 zeta [K16342; EC 3.1.1.4]
PLA2G4D (106841343): cytosolic phospholipase A2 delta isoform X1 [K16342; EC 3.1.1.4]
PLA2G4E (106841344): cytosolic phospholipase A2 epsilon [K16342; EC 3.1.1.4]
PLA2G4B (106841348): cytosolic phospholipase A2 beta isoform X2 [K16342; EC 3.1.1.4]
PLA2G4A (106846782): cytosolic phospholipase A2 isoform X1 [K16342; EC 3.1.1.4]
106842116: LOW QUALITY PROTEIN: cytochrome P450 2C21-like [K07413; EC 1.14.14.1]
106846703: cytochrome P450 2C23-like [K07413; EC 1.14.14.1]
106846096: cytochrome P450 2C19-like isoform X1 [K07413; EC 1.14.14.1]
106842115: LOW QUALITY PROTEIN: cytochrome P450 2C21-like [K07413; EC 1.14.14.1]
106828038: cytochrome P450 2C18-like [K07413; EC 1.14.14.1]
106842117: cytochrome P450 2C19-like isoform X1 [K07413; EC 1.14.14.1]
106842118: cytochrome P450 2C42-like [K07413; EC 1.14.14.1]
106846082: cytochrome P450 2C42-like isoform X1 [K07413; EC 1.14.14.1]
106848498: cytochrome P450 2D14-like [K07414; EC 1.14.14.1]
106848497: cytochrome P450 2D14-like [K07414; EC 1.14.14.1]
106848499: cytochrome P450 2D14-like isoform X1 [K07414; EC 1.14.14.1]
106845102: cytochrome P450 2D14-like [K07414; EC 1.14.14.1]
106848501: vitamin D(3) 25-hydroxylase-like [K07414; EC 1.14.14.1]
106845104: cytochrome P450 2D14-like isoform X1 [K07414; EC 1.14.14.1]
CYP2J2 (106833456): cytochrome P450 2J2 [K07418; EC 1.14.14.1, 1.14.14.73, 1.14.14.74, 1.14.14.75]
106833866: cytochrome P450 4X1-like [K07428; EC 1.14.14.1]
ALOX5 (106846725): polyunsaturated fatty acid 5-lipoxygenase [K00461; EC 1.13.11.34]
ALOX12 (106844160): polyunsaturated fatty acid lipoxygenase ALOX12 [K00458; EC 1.13.11.31]
ALOX12B (106844233): arachidonate 12-lipoxygenase, 12R-type [K08021; EC 1.13.11.-]
ALOX15 (106844159): polyunsaturated fatty acid lipoxygenase ALOX15 [K00460; EC 1.13.11.33]
ALOX15B (106844231): polyunsaturated fatty acid lipoxygenase ALOX15B isoform X2 [K08022; EC 1.13.11.33, 1.13.11.-]
PTGS1 (106842002): prostaglandin G/H synthase 1 isoform X1 [K00509; EC 1.14.99.1]
PTGS2 (106846783): prostaglandin G/H synthase 2 [K11987; EC 1.14.99.1]
HTR3B (106840327): LOW QUALITY PROTEIN: 5-hydroxytryptamine receptor 3B [K04819]
HTR3A (106840340): LOW QUALITY PROTEIN: 5-hydroxytryptamine receptor 3A [K04819]
HTR3E (106834553): 5-hydroxytryptamine receptor 3E-like isoform X1 [K04819]
HTR3C (106834554): 5-hydroxytryptamine receptor 3C-like [K04819]
HTR4 (106838509): 5-hydroxytryptamine receptor 4 isoform X1 [K04160]
HTR6 (106839816): 5-hydroxytryptamine receptor 6 [K04162]
HTR7 (106830029): 5-hydroxytryptamine receptor 7 isoform X1 [K04163]
GNAS (106825087): guanine nucleotide-binding protein G(s) subunit alpha isoform X1 [K04632]
106825115: neuroendocrine secretory protein 55 [K04632]
ADCY5 (106823728): LOW QUALITY PROTEIN: adenylate cyclase type 5 [K08045; EC 4.6.1.1]
PRKACA (106844316): cAMP-dependent protein kinase catalytic subunit alpha isoform X1 [K04345; EC 2.7.11.11]
PRKACB (106824036): cAMP-dependent protein kinase catalytic subunit beta isoform X1 [K04345; EC 2.7.11.11]
KCNN2 (106832185): small conductance calcium-activated potassium channel protein 2 isoform X1 [K04943]
KCND2 (106829876): potassium voltage-gated channel subfamily D member 2 [K04892]
GABRB3 (106837688): gamma-aminobutyric acid receptor subunit beta-3 isoform X1 [K05181]
GABRB2 (106832152): gamma-aminobutyric acid receptor subunit beta-2 isoform X1 [K05181]
GABRB1 (106841259): LOW QUALITY PROTEIN: gamma-aminobutyric acid receptor subunit beta-1 [K05181]
RAPGEF3 (106836844): rap guanine nucleotide exchange factor 3 isoform X3 [K08014]
APP (106842471): amyloid-beta precursor protein isoform X1 [K04520]
HTR1F (106823262): 5-hydroxytryptamine receptor 1F [K04153]
HTR1B (106844440): 5-hydroxytryptamine receptor 1B [K04153]
HTR1E (106835865): 5-hydroxytryptamine receptor 1E [K04153]
HTR1D (106839990): 5-hydroxytryptamine receptor 1D [K04153]
HTR1A (106835916): 5-hydroxytryptamine receptor 1A [K04153]
HTR5A (106823372): 5-hydroxytryptamine receptor 5A [K04161]
123285301: 5-hydroxytryptamine receptor 5B isoform X1 [K04161]
GNAI2 (106830727): guanine nucleotide-binding protein G(i) subunit alpha-2 isoform X2 [K04630]
GNAI3 (106827362): guanine nucleotide-binding protein G(i) subunit alpha-3 [K04630]
GNAI1 (106833450): guanine nucleotide-binding protein G(i) subunit alpha-1 isoform X1 [K04630]
GNAO1 (106822188): guanine nucleotide-binding protein G(o) subunit alpha isoform X1 [K04534]
GNB1 (106845218): guanine nucleotide-binding protein G(I)/G(S)/G(T) subunit beta-1 [K04536]
GNB2 (106839312): guanine nucleotide-binding protein G(I)/G(S)/G(T) subunit beta-2 [K04537]
GNB3 (106847320): guanine nucleotide-binding protein G(I)/G(S)/G(T) subunit beta-3 isoform X1 [K07825]
GNB4 (106829312): guanine nucleotide-binding protein subunit beta-4 [K04538]
GNB5 (106837154): guanine nucleotide-binding protein subunit beta-5 [K04539]
GNG2 (106839490): guanine nucleotide-binding protein G(I)/G(S)/G(O) subunit gamma-2 isoform X2 [K07826]
GNG3 (106826827): guanine nucleotide-binding protein G(I)/G(S)/G(O) subunit gamma-3 [K04540]
GNG4 (106834701): guanine nucleotide-binding protein G(I)/G(S)/G(O) subunit gamma-4 [K04541]
GNG5 (106824013): guanine nucleotide-binding protein G(I)/G(S)/G(O) subunit gamma-5 [K04542]
GNG7 (106834157): guanine nucleotide-binding protein G(I)/G(S)/G(O) subunit gamma-7 [K04543]
GNG8 (123281285): guanine nucleotide-binding protein G(I)/G(S)/G(O) subunit gamma-8 [K04544]
GNG10 (106826868): guanine nucleotide-binding protein G(I)/G(S)/G(O) subunit gamma-10 [K04545]
GNG11 (106838935): guanine nucleotide-binding protein G(I)/G(S)/G(O) subunit gamma-11 [K04546]
GNG14 (106826929): putative guanine nucleotide-binding protein G(I)/G(S)/G(O) subunit gamma-14 isoform X1 [K04347]
GNG12 (106825068): guanine nucleotide-binding protein G(I)/G(S)/G(O) subunit gamma-12 [K04347]
GNG13 (106836191): guanine nucleotide-binding protein G(I)/G(S)/G(O) subunit gamma-13 isoform X2 [K04547]
GNGT1 (106838940): guanine nucleotide-binding protein G(T) subunit gamma-T1 [K04548]
GNGT2 (106826447): guanine nucleotide-binding protein G(I)/G(S)/G(O) subunit gamma-T2 isoform X2 [K04549]
CASP3 (106830081): caspase-3 isoform X1 [K02187; EC 3.4.22.56]
DUSP1 (106837352): dual specificity protein phosphatase 1 [K21278; EC 3.1.3.16, 3.1.3.48]
HRAS (106824973): GTPase HRas isoform X1 [K02833]
KRAS (106825548): GTPase KRas isoform X2 [K07827]
106829397: GTPase KRas [K07827]
NRAS (106835678): GTPase NRas [K07828]
ARAF (106847984): serine/threonine-protein kinase A-Raf isoform X1 [K08845; EC 2.7.11.1]
BRAF (106842618): serine/threonine-protein kinase B-raf isoform X8 [K04365; EC 2.7.11.1]
RAF1 (106829345): RAF proto-oncogene serine/threonine-protein kinase isoform X1 [K04366; EC 2.7.11.1]
106830991: LOW QUALITY PROTEIN: RAF proto-oncogene serine/threonine-protein kinase-like [K04366; EC 2.7.11.1]
MAP2K1 (106840602): dual specificity mitogen-activated protein kinase kinase 1 isoform X1 [K04368; EC 2.7.12.2]
CACNA1A (106844288): LOW QUALITY PROTEIN: voltage-dependent P/Q-type calcium channel subunit alpha-1A [K04344]
CACNA1B (106822757): voltage-dependent N-type calcium channel subunit alpha-1B isoform X1 [K04849]
KCNJ3 (106824778): G protein-activated inward rectifier potassium channel 1 isoform X1 [K04997]
KCNJ6 (106844532): G protein-activated inward rectifier potassium channel 2 [K05000]
KCNJ9 (106835808): G protein-activated inward rectifier potassium channel 3 isoform X3 [K05002]
KCNJ5 (106845695): G protein-activated inward rectifier potassium channel 4 [K04999]
TRPC1 (106838128): short transient receptor potential channel 1 isoform X2 [K04964]
SLC6A4 (106822048): sodium-dependent serotonin transporter [K05037]
MAOB (106838325): amine oxidase [flavin-containing] B [K00274; EC 1.4.3.4]
106838326: amine oxidase [flavin-containing] A [K00274; EC 1.4.3.4]

[Compounds on the reference map, across all species]
Calcium cation; L-Tryptophan; Diacylglycerol; Arachidonate; Potassium cation; Prostaglandin H2; 3',5'-Cyclic AMP; Prostaglandin E2; Prostaglandin F2alpha; 5-Hydroxy-L-tryptophan; Prostaglandin D2; Serotonin; Leukotriene A4; D-myo-Inositol 1,4,5-trisphosphate; Sodium cation; Leukotriene B4; Leukotriene C4; Thromboxane A2; 8(R)-HPETE; 5(S)-HPETE; 5-Hydroxyindoleacetate; Prostaglandin A2; Prostaglandin B2; Prostaglandin C2; Prostaglandin G2; Prostaglandin J2; Thromboxane B2; 11-Dehydro-thromboxane B2; 12(S)-HPETE; 15(S)-HPETE; 5,6-EET; 8,9-EET; 11,12-EET; 14,15-EET; 5,6-DHET; 8,9-DHET; 11,12-DHET; 14,15-DHET; 12(R)-HPETE; 11(R)-HPETE; 9(S)-HPETE; 8(S)-HPETE

[Related pathways]
Tryptophan metabolism; Arachidonic acid metabolism; Calcium signaling pathway; Synaptic vesicle cycle; Bile secretion
